Organism: Bifidobacterium tissieri. Proteins placed by automatic annotation (unreviewed entries).

Member: thymidylate synthase (EC 2.1.1.45). Genes: thyA (BTIS_2174, A0A261F8I5)
  dUMP + (6R)-5,10-methylene-5,6,7,8-tetrahydrofolate = 7,8-dihydrofolate + dTMP [RHEA:12104]

Pathway: dTTP biosynthesis (pyrimidine metabolism) in Bifidobacterium tissieri.
